Pathway: Arabinogalactan biosynthesis - Mycobacterium - Nocardia sputorum
KEGG pathway nspu00572
Organism: Nocardia sputorum (Prokaryotes > Bacteria > Actinomycetota > Nocardia)
Derived from the reference map by orthology, which does not show that the pathway is active here.
Class: Metabolism > Glycan biosynthesis and metabolism

## Galactofuranan biosynthesis, decaprenyl phosphate + UDP-GlcNAc (+ dTDP-Rha/UDP-Galf) => GL-5 (module M00888, complete in this genome)
1. Decaprenol phosphate + UDP-N-acetyl-D-glucosamine => GlcNAc-pyrophosphoryldecaprenol. UDP-N-acetyl-D-glucosamine + Decaprenol phosphate <=> UMP + GlcNAc-pyrophosphoryldecaprenol (R12075, EC 2.7.8.35). Catalysed by UDP-GlcNAc:undecaprenyl-phosphate/decaprenyl-phosphate GlcNAc-1-phosphate transferase: wecA (IFM12276_51840).
2. GlcNAc-pyrophosphoryldecaprenol + dTDP-L-rhamnose => Rhamnosyl-N-acetyl-glucosaminyl-decaprenyl diphosphate. dTDP-L-rhamnose + GlcNAc-pyrophosphoryldecaprenol <=> dTDP + Rhamnosyl-N-acetyl-glucosaminyl-decaprenyl diphosphate (R12077, EC 2.4.1.289). Catalysed by N-acetylglucosaminyl-diphospho-decaprenol L-rhamnosyltransferase: IFM12276_09180.
3. Rhamnosyl-N-acetyl-glucosaminyl-decaprenyl diphosphate + UDP-alpha-D-galactofuranose => Glycolipid 3. UDP-alpha-D-galactofuranose + Rhamnosyl-N-acetyl-glucosaminyl-decaprenyl diphosphate <=> UDP + Glycolipid 3 (R12078, EC 2.4.1.287). Catalysed by rhamnopyranosyl-N-acetylglucosaminyl-diphospho-decaprenol beta-1,3/1,4-galactofuranosyltransferase: IFM12276_66100.
4. Glycolipid 3 => Glycolipid 4. UDP-alpha-D-galactofuranose + Glycolipid 3 <=> UDP + Glycolipid 4 (R12079, EC 2.4.1.287). Catalysed by rhamnopyranosyl-N-acetylglucosaminyl-diphospho-decaprenol beta-1,3/1,4-galactofuranosyltransferase: IFM12276_66100.
5. Glycolipid 4 => Glycolipid 5. UDP-alpha-D-galactofuranose + Glycolipid 4 <=> UDP + Glycolipid 5 (R12080, EC 2.4.1.288). Catalysed by galactofuranosylgalactofuranosylrhamnosyl-N-acetylglucosaminyl-diphospho-decaprenol beta-1,5/1,6-galactofuranosyltransferase: glfT2 (IFM12276_65590), IFM12276_66060.

## Further reactions
AGP + Trehalose monomycolate => mAGP. Trehalose monomycolate + AGP <=> alpha,alpha-Trehalose + mAGP (R13278, EC 2.3.1.-). Catalysed by diacylglycerol O-acyltransferase / trehalose O-mycolyltransferase / mycolyltransferase Ag85: IFM12276_12330, IFM12276_38030, IFM12276_55960, fbpB (IFM12276_65630), IFM12276_65640, IFM12276_65650.

## Other genes on the map
aftA (IFM12276_65800): arabinofuranosyltransferase AftA [K13686; EC 2.4.2.46]
IFM12276_65620: membrane protein [K13687; EC 2.4.2.-]
IFM12276_18340: alpha-(1->3)-arabinofuranosyltransferase [K16647; EC 2.4.2.47]
IFM12276_65740: arabinosyltransferase
IFM12276_61190: hypothetical protein [K16648; EC 2.4.2.-]
IFM12276_09200: hypothetical protein [K27775]

## Modules complete in this genome
Galactofuranan biosynthesis, decaprenyl phosphate + UDP-GlcNAc (+ dTDP-Rha/UDP-Galf) => GL-5 (M00888)
